Clusters of the STRING functional association network
Organism: Vreelandella aquamarina

Mixed, incl. Putative sugar-binding domain, and Alditol metabolic process: SEN48004.1, SEN47761.1, SEN47801.1, SEN47886.1, SEN47931.1, SEN47968.1, SEN76697.1, SEN76728.1, SEN76758.1, SEN76794.1, SEN76819.1, SEN76851.1, SEN76880.1, SEN76908.1, SEN76943.1, SEN76988.1, xylB
Mostly uncharacterized, incl. Legionellosis, and Sigma-70, region 4: SEN76697.1, SEN76728.1, SEN76758.1, SEN76794.1, SEN76819.1, SEN76851.1, SEN76880.1, SEN76908.1, SEN76943.1, SEN76988.1, xylB
Mixed, incl. MalK, OB fold domain, and Bacterial extracellular solute-binding protein: SEN76758.1, SEN76794.1, SEN76819.1, SEN76851.1, SEN76908.1, SEN76943.1
Mixed, incl. Glycerol metabolic process, and Putative sugar-binding domain: SEN48004.1, SEN47761.1, SEN47801.1, SEN47886.1, SEN47931.1, SEN47968.1
Mixed, incl. Amino acid salvage, and 3-hydroxyisobutyrate dehydrogenase-related: SEN54492.1, mtnK, mtnD, mtnC, mtnB, mtnA, SEO29817.1, SEO29840.1, SEO29864.1, SEO29884.1, SEO29898.1, SEO29945.1, SEO29712.1, SEO30412.1
Mixed, incl. Xylose isomerase-like superfamily, and Class II aldolase/adducin N-terminal: SEO29817.1, SEO29840.1, SEO29864.1, SEO29884.1, SEO29898.1
Amino acid salvage: mtnK, mtnD, mtnC, mtnB, mtnA
Mixed, incl. Inositol phosphate metabolism, and Response to nickel cation: trmJ, SEN52953.1, SEN71781.1, SEN71835.1, SEN71868.1, SEN71896.1, SEN96274.1, SEO01507.1, SEO05163.1, SEO05197.1, SEO33031.1, SEO33064.1
Mixed, incl. Inositol phosphate phosphatase activity, and Response to nickel cation: trmJ, SEN52953.1, SEO01507.1, SEO05163.1, SEO05197.1, SEO33031.1, SEO33064.1
Mixed, incl. Gfo/Idh/MocA-like oxidoreductase, C-terminal, and Carbon-nitrogen hydrolase superfamily: SEN71781.1, SEN71835.1, SEN71868.1, SEN71896.1, SEN96274.1
Mixed, incl. Nickel cation transport, and Metalloenzyme: SEN46443.1, SEN46482.1, SEN46519.1, SEN46551.1, SEN46579.1, gpmI, SEO38092.1
Mixed, incl. O-Antigen nucleotide sugar biosynthesis, and Glycosyltransferase 2-like: SEN03717.1, SEN13548.1, glmM, SEN61249.1, SEN61304.1, SEN61345.1, SEN65037.1, SEN75777.1, SEN97491.1, SEN97506.1, recG, SEO11910.1, SEO12016.1, SEO12045.1, SEO12074.1, SEO12122.1, SEO12153.1, SEO12180.1, gmd, SEO12292.1, SEO14218.1, SEO16676.1, SEO16733.1, SEO16760.1, SEO16792.1, glmS, glmU, SEO22991.1, SEO37638.1, SEO37678.1, SEO37711.1, SEO37748.1, SEO37783.1, SEO37858.1, SEO38123.1, SEO44516.1, SEO44543.1, SEO46118.1, SEO46145.1
Mixed, incl. O-Antigen nucleotide sugar biosynthesis, and Glycosyltransferase 2-like: SEN03717.1, SEN13548.1, glmM, SEN61249.1, SEN61304.1, SEN61345.1, SEN65037.1, SEN75777.1, SEO11910.1, SEO12016.1, SEO12045.1, SEO12074.1, SEO12122.1, SEO12153.1, SEO12180.1, gmd, SEO12292.1, SEO14218.1, SEO16676.1, SEO16733.1, SEO16760.1, SEO16792.1, glmS, glmU, SEO22991.1, SEO37638.1, SEO37678.1, SEO37711.1, SEO37748.1, SEO37783.1, SEO37858.1, SEO38123.1, SEO44516.1, SEO44543.1
O-Antigen nucleotide sugar biosynthesis, and Glycosyltransferase 2-like: SEN03717.1, SEN13548.1, SEN61249.1, SEN61304.1, SEN61345.1, SEN65037.1, SEN75777.1, SEO11910.1, SEO12016.1, SEO12045.1, SEO12074.1, SEO12122.1, SEO12153.1, SEO12180.1, gmd, SEO12292.1, SEO14218.1, SEO16676.1, SEO16733.1, SEO16760.1, SEO16792.1, SEO37678.1, SEO37711.1, SEO37748.1, SEO37783.1, SEO37858.1, SEO38123.1, SEO44516.1, SEO44543.1
O-Antigen nucleotide sugar biosynthesis, and Glycosyl transferases group 1: SEN03717.1, SEN13548.1, SEN65037.1, SEN75777.1, SEO11910.1, SEO12016.1, SEO12045.1, SEO12074.1, SEO12122.1, SEO12153.1, SEO12180.1, gmd, SEO12292.1, SEO14218.1, SEO16676.1, SEO16733.1, SEO16760.1, SEO16792.1, SEO37858.1, SEO38123.1, SEO44516.1, SEO44543.1
O-Antigen nucleotide sugar biosynthesis, and Glycosyltransferase 2-like: SEN03717.1, SEN13548.1, SEN65037.1, SEN75777.1, SEO12016.1, SEO14218.1, SEO16676.1, SEO16733.1, SEO16760.1, SEO16792.1, SEO37858.1, SEO38123.1, SEO44516.1, SEO44543.1
Glycosyltransferase 2-like, and GDP-mannose biosynthetic process: SEN75777.1, SEO12016.1, SEO37858.1, SEO38123.1, SEO44516.1
Polyketide sugar unit biosynthesis: SEN13548.1, SEO16676.1, SEO16733.1, SEO16760.1, SEO16792.1, SEO44543.1
NAD dependent epimerase/dehydratase family, and Glycosyl transferases group 1: SEO12122.1, SEO12153.1, SEO12180.1, gmd, SEO12292.1
Mixed, incl. Polysaccharide transport, and Rhamnan synthesis F: SEO14473.1, SEO14492.1, SEO14522.1, SEO14563.1, SEO14425.1, SEO16649.1, SEO16817.1, SEO16847.1, SEO16868.1, SEO16921.1, SEO16969.1, SEO16999.1, SEO17016.1, SEO17038.1, SEO17045.1, SEO17066.1, SEO16435.1, SEO16471.1, SEO16481.1, SEO16512.1
Mixed, incl. Polysaccharide transport, and Sulfatase: SEO14473.1, SEO14492.1, SEO14522.1, SEO14563.1, SEO14425.1, SEO16649.1, SEO16435.1, SEO16471.1, SEO16481.1, SEO16512.1
Capsule polysaccharide biosynthesis, and Sulfatase: SEO14473.1, SEO14492.1, SEO14522.1, SEO14563.1, SEO14425.1
Mixed, incl. Sulfotransferase, and Rhamnan synthesis F: SEO16921.1, SEO16969.1, SEO16999.1, SEO17016.1, SEO17038.1, SEO17045.1, SEO17066.1
Lipopolysaccharide biosynthesis, and Protein dephosphorylation: SEN39901.1, kdsB, SEN39956.1, lpxK, msbA, SEN40075.1, lpxC, gmhA, lpxH, SEN61071.1, hldD, SEN61228.1, SEN61386.1, SEN61425.1, kdkA, SEN61492.1, hldE, SEN61566.1, SEN75830.1, lpxL, SEN93038.1, SEN93065.1, lpxB, lpxA, fabZ, lpxD, kdsA, SEO16936.1
Lipid A biosynthesis, and Lipopolysaccharide biosynthesis: SEN39901.1, kdsB, SEN39956.1, lpxK, msbA, SEN40075.1, lpxC, lpxH, SEN93038.1, SEN93065.1, lpxB, lpxA, fabZ, lpxD, kdsA, SEO16936.1
Lipid A biosynthesis: lpxC, lpxH, lpxB, lpxA, fabZ, lpxD
Mixed, incl. Protein dephosphorylation, and Acylneuraminate cytidylyltransferase: SEN39901.1, kdsB, SEN39956.1, lpxK, msbA
Lipopolysaccharide biosynthetic process, and ADP-L-glycero-beta-D-manno-heptose metabolic process: gmhA, SEN61071.1, hldD, SEN61228.1, SEN61386.1, SEN61425.1, kdkA, SEN61492.1, hldE, SEN61566.1, SEN75830.1, lpxL
Kdo2-lipid A metabolic process, and Lipopolysaccharide core region metabolic process: kdkA, SEN61492.1, SEN61566.1, SEN75830.1, lpxL
ADP-L-glycero-beta-D-manno-heptose metabolic process, and Glycosyl transferase, family 9: gmhA, SEN61071.1, hldD, SEN61228.1, hldE
Glycerophospholipid metabolism, and Carbohydrate kinase, FGGY: SEN03085.1, SEN13518.1, SEN25321.1, psd, SEN31978.1, SEN32060.1, SEN32092.1, plsX, SEN42216.1, SEN51045.1, SEN69874.1, SEN73538.1, SEN73566.1, SEN79157.1, gpsA, SEN95954.1, SEN95838.1, SEO01373.1, SEO03658.1, SEO05987.1, SEO08664.1, SEO15982.1, SEO18615.1, uppP, SEO31567.1, SEO31598.1, SEO31539.1, SEO32063.1, SEO34221.1, glpK, SEO49890.1
Glycerophospholipid metabolism: SEN03085.1, SEN13518.1, SEN25321.1, psd, plsX, SEN42216.1, SEN51045.1, SEN69874.1, SEN73538.1, SEN73566.1, SEN79157.1, gpsA, SEN95954.1, SEO01373.1, SEO03658.1, SEO05987.1, SEO08664.1, SEO15982.1, SEO18615.1, SEO32063.1, glpK, SEO49890.1
Phospholipid metabolism, and Phosphotransferase activity, for other substituted phosphate groups: SEN03085.1, SEN13518.1, psd, plsX, SEN42216.1, SEN51045.1, SEN79157.1, gpsA, SEO01373.1, SEO03658.1, SEO05987.1, SEO15982.1, SEO18615.1, SEO32063.1, SEO49890.1
CDP-alcohol phosphatidyltransferase, and Zymogen: psd, SEN51045.1, SEO05987.1, SEO15982.1, SEO32063.1, SEO49890.1
Phospholipid metabolism: SEN13518.1, plsX, SEN79157.1, gpsA, SEO18615.1
Glycerophosphodiester phosphodiesterase domain, and Alditol phosphate metabolic process: SEN25321.1, SEN69874.1, SEN73538.1, SEN73566.1, SEO08664.1, glpK
Mixed, incl. NAD+ kinase activity, and Vicinal oxygen chelate (VOC) domain: SEN31978.1, SEN32060.1, SEN32092.1, SEN95838.1, SEO34221.1
Mixed, incl. Oxidative phosphorylation, and Cytochrome c: SEN14454.1, SEN14483.1, SEN21145.1, SEN23306.1, SEN28028.1, SEN37256.1, SEN37349.1, acpP, SEN57995.1, SEN58056.1, SEN58385.1, SEN58464.1, SEN58540.1, SEN58565.1, SEN58603.1, SEN58642.1, purU, SEN69568.1, SEN70632.1, SEN72187.1, SEN72210.1, SEN72239.1, SEN72271.1, cyoE, SEN82824.1, SEN83337.1, SEN83348.1, SEN86891.1, SEN89910.1, SEN97075.1, lgt, SEO27226.1, SEO27708.1, SEO27736.1, SEO27761.1, SEO27782.1, SEO27807.1, SEO27826.1, SEO27619.1, SEO27640.1, SEO27665.1, SEO27692.1, SEO40053.1, SEO40086.1, SEO40112.1, SEO40142.1, SEO40170.1, SEO40196.1, SEO40231.1, SEO40259.1, SEO40292.1, SEO42312.1, SEO44790.1, SEO44816.1, SEO44845.1
Mixed, incl. Oxidative phosphorylation, and Cytochrome c: SEN21145.1, SEN23306.1, SEN28028.1, SEN37256.1, SEN37349.1, acpP, SEN58385.1, SEN58464.1, SEN58540.1, SEN58565.1, SEN58603.1, SEN58642.1, SEN72187.1, SEN72210.1, SEN72239.1, SEN72271.1, cyoE, SEN82824.1, SEN83337.1, SEN83348.1, SEN86891.1, SEN89910.1, SEN97075.1, lgt, SEO27226.1, SEO27708.1, SEO27736.1, SEO27761.1, SEO27782.1, SEO27807.1, SEO27826.1, SEO27619.1, SEO27640.1, SEO27665.1, SEO27692.1, SEO40053.1, SEO40086.1, SEO40112.1, SEO40142.1, SEO40170.1, SEO40196.1, SEO40231.1, SEO40259.1, SEO40292.1, SEO42312.1, SEO44790.1, SEO44816.1, SEO44845.1
Oxidative phosphorylation, and OmpW family: SEN21145.1, SEN23306.1, SEN28028.1, SEN37256.1, SEN37349.1, acpP, SEN58385.1, SEN58464.1, SEN58540.1, SEN58565.1, SEN58603.1, SEN58642.1, SEN72187.1, SEN72210.1, SEN72239.1, SEN72271.1, cyoE, SEN82824.1, SEN83337.1, SEN83348.1, SEN86891.1, SEN89910.1, SEN97075.1, lgt, SEO27226.1, SEO27708.1, SEO27736.1, SEO27761.1, SEO27782.1, SEO27807.1, SEO27826.1, SEO27619.1, SEO27640.1, SEO27665.1, SEO27692.1, SEO42312.1, SEO44790.1, SEO44816.1, SEO44845.1
